Cushing syndrome - Myotis daubentonii (Daubenton's bat)
KEGG pathway mdt04934
Organism: Myotis daubentonii (Daubenton's bat) (Eukaryotes > Animals > Mammals > Chiroptera)
The steps and any description are KEGG's general ones. This genome's genes are matched to them by orthology.
Class: Human Diseases > Endocrine and metabolic disease

## Interactions and regulation (reference wiring, genes placed by orthology)
- Key: -> activation, -| inhibition, => induced expression, =| repressed expression, --- binding, -+- dissociation, ..> indirect effect, -/- lost interaction, ... state change.
- 132219920 [CRH] -> CRHR1/CRHR2
- CRHR1/CRHR2 -> 132239194 [GNAS]/132239196 [GNAS]/132240130 [GNAS]
- 132239194 [GNAS]/132239196 [GNAS]/132240130 [GNAS] -> ADCY1 group (ADCY1, ADCY2, ADCY3, ADCY4, ADCY5, ADCY6, ADCY7, ADCY8, ADCY9)
- ADCY1 group -> 3',5'-Cyclic AMP
- 3',5'-Cyclic AMP -> PRKACB/PRKACA
- PRKACB/PRKACA -> CACNA1C group (CACNA1C, CACNA1D, CACNA1F, CACNA1S)
- PRKACB/PRKACA -> RAP1A/RAP1B/132225178 [RAP1B]; CREB1 group (CREB1, ATF2, ATF4, CREB3, CREB3L4, CREB3L3, CREB3L1, CREB3L2, CREB5, ATF6B) (phosphorylation)
- RAP1A/RAP1B/132225178 [RAP1B] -> BRAF
- BRAF -> MAP2K1/MAP2K2 (phosphorylation)
- MAP2K1/MAP2K2 -> MAPK1/MAPK3 (phosphorylation)
- MAPK1/MAPK3 -> NR4A1 (phosphorylation)
- NR4A1 => POMC
- CREB1 group => POMC
- the complex of MEN1 + ASH2L group (ASH2L, RBBP5, WDR5, WDR5B, KMT2A) => CDKN2C; CDKN2B; 132211858 [CDKN2A]; CDKN1B
- 132211858 [CDKN2A] -| the complex of CCND1 + CDK4/CDK6
- the complex of CCND1 + CDK4/CDK6 phosphorylates RB1
- RB1 -/- E2F1/E2F2/E2F3
- CDKN2B -| the complex of CCND1 + CDK4/CDK6
- CDKN2C -| the complex of CCND1 + CDK4/CDK6
- CDKN1B -| the complex of CDK2 + CCNE1/CCNE2
- the complex of CDK2 + CCNE1/CCNE2 phosphorylates RB1
- RASD1 -/- GNAI2/GNAI3/GNAI1
- GNAI2/GNAI3/GNAI1 -| ADCY1 group
- Calcium cation -> CAMK2B group (CAMK2B, CAMK2G, CAMK2D, CAMK2A)
- CAMK2B group -> RAP1A/RAP1B/132225178 [RAP1B]
- 2,3,7,8-Tetrachlorodibenzodioxin --- the complex of AHR + AIPL1/AIP
- the complex of AHR + ARNT => CDKN1B
- CDKN1A -| the complex of CDK2 + CCNE1/CCNE2
- USP8 -> EGFR
- EGFR -> MAPK1/MAPK3 (indirect effect)
- POMC -> the complex of MRAP + MC2R
- AGT -> AGTR1
- AGTR1 -> GNA11/132212019 [GNAQ]
- GNA11/132212019 [GNAQ] -> PLCB2 group (PLCB2, PLCB4, PLCB1, PLCB3)
- PLCB2 group -> D-myo-Inositol 1,4,5-trisphosphate
- D-myo-Inositol 1,4,5-trisphosphate -> ITPR1/ITPR2/ITPR3
- MC2R -> 132239194 [GNAS]/132239196 [GNAS]/132240130 [GNAS]
- PRKACB/PRKACA -| KCNK2
- PRKACB/PRKACA -> NR5A1; NR4A1; SP1; PBX1; CREB1 group
- NR5A1 => 132219835 [CYP11B1]; CYP17A1; STAR; NCEH1
- CREB1 group => STAR; 132219835 [CYP11B1]; CYP17A1; NCEH1
- PBX1 => 132219835 [CYP11B1]; CYP17A1; STAR; NCEH1
- SP1 => 132219835 [CYP11B1]; CYP17A1; STAR; NCEH1
- NR4A1 => 132219835 [CYP11B1]; CYP17A1; STAR; NCEH1
- Calcium cation -| KCNK2
- WNT2B group (WNT2B, WNT2, WNT4, WNT5A, WNT5B, WNT6, WNT7B, WNT7A, WNT9B, WNT9A, WNT10B, WNT10A, WNT11, WNT16, WNT1) -> FZD7 group (FZD7, FZD1, FZD2, FZD3, FZD4, FZD8, FZD5, FZD6, FZD10, FZD9)
- FZD7 group -> DVL2/DVL3/DVL1
- DVL2/DVL3/DVL1 -| GSK3B
- GSK3B -| the complex of APC/APC2 + AXIN1/AXIN2 + CTNNB1 (phosphorylation)
- the complex of APC/APC2 + AXIN1/AXIN2 + CTNNB1 -> TCF7 group (TCF7, TCF7L1, TCF7L2, LEF1)

## Genes
- HSD3B2 (132220682): 3beta-hydroxy-Delta5-steroid dehydrogenase / steroid Delta-isomerase [K00070; EC 1.1.1.145, 5.3.3.1]
- WNT2B (132221035): wingless-type MMTV integration site family, member 2 [K00182]
- WNT2 (132242671): wingless-type MMTV integration site family, member 2 [K00182]
- WNT4 (132231559): wingless-type MMTV integration site family, member 4 [K00408]
- WNT5A (132215278): wingless-type MMTV integration site family, member 5 [K00444]
- WNT5B (132228090): wingless-type MMTV integration site family, member 5 [K00444]
- WNT6 (132238244): wingless-type MMTV integration site family, member 6 [K00445]
- 132219835: steroid 11beta-monooxygenase [K00497; EC 1.14.15.4]
- CYP11A1 (132226288): cholesterol monooxygenase (side-chain-cleaving) [K00498; EC 1.14.15.6]
- CYP17A1 (132214301): steroid 17alpha-monooxygenase / 17alpha-hydroxyprogesterone deacetylase [K00512; EC 1.14.14.19, 1.14.14.32]
- CYP21A2 (132237697): steroid 21-monooxygenase [K00513; EC 1.14.14.16]
- WNT7B (132226883): wingless-type MMTV integration site family, member 7 [K00572]
- WNT7A (132230604): wingless-type MMTV integration site family, member 7 [K00572]
- WNT9B (132218531): wingless-type MMTV integration site family, member 9 [K01064]
- WNT9A (132234644): wingless-type MMTV integration site family, member 9 [K01064]
- WNT10B (132227532): wingless-type MMTV integration site family, member 10 [K01357]
- WNT10A (132238245): wingless-type MMTV integration site family, member 10 [K01357]
- WNT11 (132240776): wingless-type MMTV integration site family, member 11 [K01384]
- WNT16 (132242692): wingless-type MMTV integration site family, member 16 [K01558]
- FH (132222575): fumarate hydratase, mitochondrial [K01679; EC 4.2.1.2]
- APC (132233350): adenomatosis polyposis coli protein [K02085]
- APC2 (132235263): adenomatosis polyposis coli protein [K02085]
- CDK4 (132227827): cyclin-dependent kinase 4 isoform X1 [K02089; EC 2.7.11.22]
- CDK6 (132242936): cyclin-dependent kinase 6 [K02091; EC 2.7.11.22]
- CTNNB1 (132215742): catenin beta-1 isoform X1 [K02105]
- AXIN1 (132232839): axin 1 [K02157]
- CDK2 (132227734): cyclin-dependent kinase 2 [K02206; EC 2.7.11.22]
- FZD2 (132218737): frizzled 2 [K02235]
- FZD3 (132235344): frizzled 3 [K02329]
- DVL2 (132218096): segment polarity protein dishevelled [K02353]
- DVL3 (132230165): segment polarity protein dishevelled [K02353]
- DVL1 (132231798): segment polarity protein dishevelled [K02353]
- FZD4 (132240698): frizzled 4 [K02354]
- FZD8 (132211498): frizzled 5/8 [K02375]
- FZD5 (132238168): frizzled 5/8 [K02375]
- FZD6 (132219637): frizzled 6 [K02376]
- FZD7 (132238132): frizzled 1/7 [K02432]
- FZD1 (132242922): frizzled 1/7 [K02432]
- TCF7 (132235660): transcription factor 7 isoform X1 [K02620]
- FZD10 (132221664): frizzled 9/10 [K02842]
- FZD9 (132233197): frizzled 9/10 [K02842]
- GSK3B (132230375): glycogen synthase kinase-3 beta isoform X1 [K03083; EC 2.7.11.26]
- WNT1 (132226098): wingless-type MMTV integration site family, member 1 [K03209]
- AGTR1 (132230562): angiotensin II receptor type 1 [K04166]
- MC2R (132239814): melanocortin 2 receptor [K04200]
- PRKACB (132230901): cAMP-dependent protein kinase catalytic subunit beta isoform X1 [K04345; EC 2.7.11.11]
- PRKACA (132234959): cAMP-dependent protein kinase catalytic subunit alpha [K04345; EC 2.7.11.11]
- RAP1A (132220747): ras-related protein Rap-1A isoform X1 [K04353]
- EGFR (132211195): epidermal growth factor receptor isoform X1 [K04361; EC 2.7.10.1]
- BRAF (132242840): serine/threonine-protein kinase B-raf isoform X1 [K04365; EC 2.7.11.1]
- MAP2K1 (132235370): dual specificity mitogen-activated protein kinase kinase 1 [K04368; EC 2.7.12.2]
- MAP2K2 (132235183): dual specificity mitogen-activated protein kinase kinase 2 isoform X1 [K04369; EC 2.7.12.2]
- MAPK1 (132222289): mitogen-activated protein kinase 1 [K04371; EC 2.7.11.24]
- MAPK3 (132232782): mitogen-activated protein kinase 3 [K04371; EC 2.7.11.24]
- ATF4 (132226928): cyclic AMP-dependent transcription factor ATF-4 [K04374]
- AXIN2 (132218613): axin 2 [K04385]
- ATF2 (132238509): cyclic AMP-dependent transcription factor ATF-2 isoform X1 [K04450]
- NR4A1 (132227615): nuclear receptor subfamily 4 group A member 1 [K04465]
- TCF7L1 (132213149): transcription factor 7-like 1 isoform X1 [K04490]
- TCF7L2 (132214342): transcription factor 7-like 2 isoform X1 [K04491]
- LEF1 (132214590): lymphoid enhancer-binding factor 1 isoform X1 [K04492]
- CCND1 (132241301): G1/S-specific cyclin-D1 isoform X1 [K04503]
- CAMK2B (132211241): calcium/calmodulin-dependent protein kinase (CaM kinase) II [K04515; EC 2.7.11.17]
- CAMK2G (132214811): calcium/calmodulin-dependent protein kinase (CaM kinase) II [K04515; EC 2.7.11.17]
- CAMK2D (132234551): calcium/calmodulin-dependent protein kinase (CaM kinase) II [K04515; EC 2.7.11.17]
- CAMK2A (132235849): calcium/calmodulin-dependent protein kinase (CaM kinase) II [K04515; EC 2.7.11.17]
- CRHR1 (132218537): corticotropin releasing hormone receptor 1 [K04578]
- CRHR2 (132211521): corticotropin releasing hormone receptor 2 [K04579]
- GNAI2 (132215835): guanine nucleotide-binding protein G(i) subunit alpha-2 [K04630]
- GNAI3 (132220508): guanine nucleotide-binding protein G(i) subunit alpha-3 [K04630]
- GNAI1 (132243106): guanine nucleotide-binding protein G(i) subunit alpha-1 [K04630]
- 132239194: guanine nucleotide-binding protein G(s) subunit alpha [K04632]
- 132239196: guanine nucleotide-binding protein G(s) subunit alpha [K04632]
- 132240130: guanine nucleotide-binding protein G(s) subunit alpha [K04632]
- 132212019: guanine nucleotide-binding protein G(q) subunit alpha [K04634]
- GNA11 (132235217): guanine nucleotide-binding protein subunit alpha-11 [K04635]
- SP1 (132227671): transcription factor Sp1 [K04684]
- CDKN2B (132211857): cyclin-dependent kinase inhibitor 2B [K04685]
- CACNA1C (132228098): voltage-dependent L-type calcium channel subunit alpha-1C isoform X1 [K04850]
- CACNA1D (132215285): LOW QUALITY PROTEIN: voltage-dependent L-type calcium channel subunit alpha-1D [K04851]
- CACNA1F (132224732): voltage-dependent L-type calcium channel subunit alpha-1F [K04853]
- CACNA1G (132218821): voltage-dependent T-type calcium channel subunit alpha-1G isoform X1 [K04854]
- CACNA1H (132232562): voltage-dependent T-type calcium channel subunit alpha-1H [K04855]
- CACNA1I (132226935): voltage-dependent T-type calcium channel subunit alpha-1I [K04856]
- CACNA1S (132222573): voltage-dependent L-type calcium channel subunit alpha-1S isoform X1 [K04857]
- KCNA4 (132241086): potassium voltage-gated channel Shaker-related subfamily A member 4 [K04877]
- KCNK2 (132221359): potassium channel subfamily K member 2 [K04913]
- KCNK3 (132213566): potassium channel subfamily K member 3 [K04914]
- ITPR1 (132215779): inositol 1,4,5-trisphosphate receptor type 1 isoform X1 [K04958]
- ITPR2 (132227391): inositol 1,4,5-trisphosphate receptor type 2 isoform X1 [K04959]
- ITPR3 (132237456): inositol 1,4,5-trisphosphate receptor type 3 [K04960]
- POMC (132213890): proopiomelanocortin [K05228]
- 132219920: corticotropin-releasing hormone [K05256]
- PLCB2 (132239051): 1-phosphatidylinositol 4,5-bisphosphate phosphodiesterase beta-2 [K05858; EC 3.1.4.11]
- PLCB4 (132239361): 1-phosphatidylinositol 4,5-bisphosphate phosphodiesterase beta-4 isoform X1 [K05858; EC 3.1.4.11]
- PLCB1 (132239363): 1-phosphatidylinositol 4,5-bisphosphate phosphodiesterase beta-1 isoform X1 [K05858; EC 3.1.4.11]
- PLCB3 (132241471): 1-phosphatidylinositol 4,5-bisphosphate phosphodiesterase beta-3 [K05858; EC 3.1.4.11]
- CREB1 (132238165): cyclic AMP-responsive element-binding protein 1 isoform X1 [K05870]
- RB1 (132228354): retinoblastoma-associated protein [K06618]
- E2F3 (132230766): transcription factor E2F3 [K06620]
- 132211858: cyclin-dependent kinase inhibitor 2A [K06621]
- CDKN2C (132231105): cyclin-dependent kinase inhibitor 2C [K06622]
- CDKN1B (132227307): cyclin-dependent kinase inhibitor 1B [K06624]
- CDKN1A (132237414): cyclin-dependent kinase inhibitor 1 [K06625]
- CCNE1 (132217634): G1/S-specific cyclin-E1 [K06626]
- CCNE2 (132219712): G1/S-specific cyclin-E1 [K06626]
- 132225178: Ras-related protein Rap-1B [K07836]
- RAP1B (132227892): ras-related protein Rap-1b isoform X1 [K07836]
- RASD1 (132217907): RAS, dexamethasone-induced Ras-related protein 1 [K07843]
- ADCY1 (132211234): adenylate cyclase type 1 [K08041; EC 4.6.1.1]
- ADCY2 (132233655): adenylate cyclase type 2 isoform X1 [K08042; EC 4.6.1.1]
- ADCY3 (132213586): adenylate cyclase type 3 isoform X1 [K08043; EC 4.6.1.1]
- ADCY4 (132241024): adenylate cyclase type 4 isoform X1 [K08044; EC 4.6.1.1]
- ADCY5 (132230329): adenylate cyclase type 5 [K08045; EC 4.6.1.1]
- ADCY6 (132227516): adenylate cyclase type 6 isoform X1 [K08046; EC 4.6.1.1]
- ADCY7 (132217592): adenylate cyclase type 7 isoform X1 [K08047; EC 4.6.1.1]
- ADCY8 (132219755): adenylate cyclase type 8 isoform X1 [K08048; EC 4.6.1.1]
- ADCY9 (132233026): adenylate cyclase type 9 isoform X1 [K08049; EC 4.6.1.1]
- NR5A1 (132212373): steroidogenic factor 1 [K08560]
- CREB5 (132243073): cyclic AMP-responsive element-binding protein 5 [K09047]
- CREB3 (132212132): cyclic AMP-responsive element-binding protein 3 [K09048]
- CREB3L4 (132220968): cyclic AMP-responsive element-binding protein 3 [K09048]
- CREB3L3 (132235181): cyclic AMP-responsive element-binding protein 3 [K09048]
- CREB3L1 (132241220): cyclic AMP-responsive element-binding protein 3 [K09048]
- CREB3L2 (132242806): cyclic AMP-responsive element-binding protein 3 [K09048]
- ATF6B (132237692): cyclic AMP-dependent transcription factor ATF-6 beta [K09049]
- AHR (132243010): aryl hydrocarbon receptor [K09093]
- ARNT (132220678): aryl hydrocarbon receptor nuclear translocator isoform X1 [K09097]
- KMT2A (132240487): [histone H3]-lysine4 N-trimethyltransferase MLL1 [K09186; EC 2.1.1.354]
- PBX1 (132220760): pre-B-cell leukemia transcription factor 1 [K09355]
- E2F2 (132231543): transcription factor E2F2 [K09389]
- AGT (132222373): angiotensinogen [K09821]
- USP8 (132237248): ubiquitin carboxyl-terminal hydrolase 8 [K11839; EC 3.4.19.12]
- LDLR (132235040): low-density lipoprotein receptor [K12473]
- PDE11A (132238480): dual 3',5'-cyclic-AMP and -GMP phosphodiesterase 11 [K13298; EC 3.1.4.17, 3.1.4.35]
- SCARB1 (132221810): scavenger receptor class B, member 1 [K13885]
- NCEH1 (132230114): neutral cholesterol ester hydrolase 1 [K14349; EC 3.1.1.-]
- RBBP5 (132220951): COMPASS component SWD1 [K14961]
- WDR5 (132212537): COMPASS component SWD3 [K14963]
- WDR5B (132230349): COMPASS component SWD3 [K14963]
- ASH2L (132228639): Set1/Ash2 histone methyltransferase complex subunit ASH2 [K14964]
- MEN1 (132241459): menin [K14970]
- ORAI1 (132221924): calcium release-activated calcium channel protein 1 [K16056]
- STAR (132228635): steroidogenic acute regulatory protein, mitochondrial [K16931]
- E2F1 (132239525): transcription factor E2F1 [K17454]
- AIPL1 (132217780): AH receptor-interacting protein [K17767]
- AIP (132241329): AH receptor-interacting protein [K17767]
- MRAP (132229181): melanocortin-2 receptor accessory protein [K22398]
- 132237104: armadillo repeat-containing protein 5-like [K22499]
